2341083.3 (emmamglass/ProbioticsAndWomensHealth): Streptomycin biosynthesis
Organism: Mycobacterium innocens
8 reactions and 15 genes.
The model file names no subsystems; reactions are grouped by the subsystem or pathway that their identifiers have in BiGG, VMH, KEGG or MetaCyc, so a group may be only a fragment of its pathway.
The model names genes by KEGG entries, such as mkn:MKAN_19435. These are probably homologs, not this organism's own genes.

- D-Glucose + ATP <=> D-glucose-6-phosphate + ADP + H+ in the cytosol. Hexokinase (EC 2.7.1.1, 2.7.1.2), encoded by mkn:MKAN_19435 or xce:Xcel_2121.
- 6-O-phosphonato-alpha-D-glucopyranose => Inositol 3-phosphate in the cytosol. 1D-myo-inositol-3-phosphate lyase (isomerizing) (EC 5.5.1.4), encoded by mkn:MKAN_15140 or mkn:MKAN_28445.
- H2O + Inositol 3-phosphate => Phosphate + L-Inositol in the cytosol. Myo-Inositol-1(Or 4)-Monophosphatase (EC 3.1.3.25), encoded by mkn:MKAN_27870 or mkn:MKAN_25370.
- TTP + Glucose-1-phosphate <=> dTDPglucose + PPi in the cytosol. Dttp:Alpha-D-Glucose-1-Phosphate Thymidylyltransferase (EC 2.7.7.24), encoded by mkn:MKAN_17305 or xyl:ET495_09035.
- dTDPglucose => H2O + dTDP-4-oxo-6-deoxy-D-glucose in the cytosol. Dtdp-Glucose 4,6-Dehydratase (EC 4.2.1.46), encoded by mkn:MKAN_19985 or hma:rrnAC2178 or mav:MAV_4084.
- dTDP-4-oxo-6-deoxy-D-glucose <=> dTDP-4-oxo-L-rhamnose in the cytosol. dTDP-4-dehydro-6-deoxy-D-glucose 3,5-epimerase (EC 5.1.3.13), encoded by mkn:MKAN_19980 or mkn:MKAN_27450.
- dTDP-4-oxo-L-rhamnose + NADPH + H+ <=> dTDP-rhamnose + NADP in the cytosol. Dtdp-4-Dehydrorhamnose Reductase (EC 1.1.1.133), encoded by mkn:MKAN_21170.
- Streptomycin + ATP <=> Streptomycin 6-phosphate + ADP + H+ in the cytosol. ATP:streptomycin 6-phosphotransferase (EC 2.7.1.72), encoded by fre:Franean1_3590.

Genes: mkn:MKAN_19435, xce:Xcel_2121, mkn:MKAN_15140, mkn:MKAN_28445, mkn:MKAN_17305, xyl:ET495_09035, mkn:MKAN_21170, mkn:MKAN_27870, mkn:MKAN_25370, mkn:MKAN_19980, mkn:MKAN_27450, mkn:MKAN_19985, hma:rrnAC2178, mav:MAV_4084, fre:Franean1_3590